Carbohydrate metabolism > gluconeogenesis > pyruvate orthophosphate dikinase activity > regulatory pyruvate orthophosphate dikinase kinase
Malus domestica, MapMan bin assignment (PLAZA 5.0)

Identifier: 3.10.2.2
Parent bin: Carbohydrate metabolism > gluconeogenesis > pyruvate orthophosphate dikinase activity

Genes assigned to this bin (2):
- MD10G1314400
- MD05G1340900
